Phosphatidylglycerol biosynthesis in Hafnia alvei FB1

Class: Phospholipid metabolism. Proteins placed by automatic annotation (unreviewed entries).

Sub-pathway: phosphatidylglycerol from CDP-diacylglycerol
Step 1 of 2: CDP-diacylglycerol--glycerol-3-phosphate 1-phosphatidyltransferase (EC 2.7.8.5). Genes: pgsA (AT03_08905, A0A097R1A3)
  a CDP-1,2-diacyl-sn-glycerol + sn-glycerol 3-phosphate = a 1,2-diacyl-sn-glycero-3-phospho-(1'-sn-glycero-3'-phosphate) + CMP + H(+) [RHEA:12593]
Step 2 of 2: phosphatidylglycerophosphatase (EC 3.1.3.27). Genes: AT03_16700 (A0A097R898)
  a 1,2-diacyl-sn-glycero-3-phospho-(1'-sn-glycero-3'-phosphate) + H2O = a 1,2-diacyl-sn-glycero-3-phospho-(1'-sn-glycerol) + phosphate [RHEA:33751]
